Receptor: RET
Organism: Equus caballus

Ligands in cell-cell communication lists:
1. ARTN: listed by ConnectomeDB2025; inferred from the human pair; PMID 30853893, 9883723
2. GDF15: listed by ConnectomeDB2025; inferred from the human pair; PMID 28846099
3. GDNF: listed by ConnectomeDB2025; inferred from the human pair; PMID 14514671, 8674117, 9182803
4. NRTN: listed by ConnectomeDB2025; inferred from the human pair; PMID 31392261, 9182803, 9192898
5. PSPN: listed by ConnectomeDB2025; inferred from the human pair; PMID 11116144